NAD(+) biosynthesis in Cellulomonas xylanilytica

Class: Cofactor biosynthesis. Proteins placed by automatic annotation (unreviewed entries).

Sub-pathway: iminoaspartate from L-aspartate (oxidase route)
Step 1 of 1: L-aspartate oxidase (EC 1.4.3.16). Genes: nadB (CXY01_30550, A0A510VBJ7)
  L-aspartate + O2 = iminosuccinate + H2O2 [RHEA:25876]

Sub-pathway: quinolinate from L-kynurenine
Step 2 of 3: kynureninase (EC 3.7.1.3). Genes: kynU (CXY01_04520, A0A510UZ44)
  L-kynurenine + H2O = anthranilate + L-alanine + H(+) [RHEA:16813]
  3-hydroxy-L-kynurenine + H2O = 3-hydroxyanthranilate + L-alanine + H(+) [RHEA:25143]

Sub-pathway: quinolinate from iminoaspartate
Step 1 of 1: quinolinate synthase (EC 2.5.1.72). Genes: nadA (CXY01_02090, A0A510UYL7)
  iminosuccinate + dihydroxyacetone phosphate = quinolinate + phosphate + 2 H2O + H(+) [RHEA:25888]

Sub-pathway: nicotinate D-ribonucleotide from quinolinate
Step 1 of 1: nicotinate-nucleotide diphosphorylase (carboxylating) (EC 2.4.2.19). Genes: CXY01_30570 (A0A510V6P1)
  nicotinate beta-D-ribonucleotide + CO2 + diphosphate = quinolinate + 5-phospho-alpha-D-ribose 1-diphosphate + 2 H(+) [RHEA:12733]

Sub-pathway: deamido-NAD(+) from nicotinate D-ribonucleotide
Step 1 of 1: nicotinate-nucleotide adenylyltransferase (EC 2.7.7.18). Genes: nadD (CXY01_20740, A0A510V3V6)
  nicotinate beta-D-ribonucleotide + ATP + H(+) = deamido-NAD(+) + diphosphate [RHEA:22860]

Sub-pathway: NAD(+) from deamido-NAD(+) (L-Gln route)
Step 1 of 1: NAD(+) synthase (glutamine-hydrolyzing) (EC 6.3.5.1). Genes: nadE (CXY01_01690, A0A510UYH5)
  deamido-NAD(+) + L-glutamine + ATP + H2O = L-glutamate + AMP + diphosphate + NAD(+) + H(+) [RHEA:24384]
